Sphingolipid metabolism - Olivibacter sp. LS-1
KEGG pathway oli00600
Organism: Olivibacter sp. LS-1 (Prokaryotes > Bacteria > Bacteroidota > Olivibacter)
Projected from a reference pathway through KEGG orthologs, so not all of it need apply to this organism.
Class: Metabolism > Lipid metabolism

Ceramide biosynthesis (module M00094, partly present)
1. Palmitoyl-CoA + L-Serine => 3-Dehydrosphinganine. Palmitoyl-CoA + L-Serine <=> 3-Dehydrosphinganine + CoA + CO2 (R01281, EC 2.3.1.50). Catalysed by serine palmitoyltransferase: FKG96_12930.
2. 3-Dehydrosphinganine => Sphinganine. Reaction R02978. No gene is listed for this step.
3. Sphinganine => Dihydroceramide. Reaction R06517. No gene is listed for this step.
4. Dihydroceramide => N-Acylsphingosine. Dihydroceramide + 2 Ferrocytochrome b5 + Oxygen + 2 H+ <=> N-Acylsphingosine + 2 Ferricytochrome b5 + 2 H2O (R06519, EC 1.14.19.17). Catalysed by sphingolipid 4-desaturase/C4-monooxygenase: FKG96_15690.

Further reactions
  3-Dehydrosphinganine => Oxidized ceramide. 3-Dehydrosphinganine + Acyl-CoA <=> Oxidized ceramide + CoA (R13552, EC 2.3.1.-). Catalysed by bacterial ceramide synthase: FKG96_12935.
  Digalactosylceramide => Galactosylceramide. Digalactosylceramide + H2O <=> Galactosylceramide + D-Galactose (R04019, EC 3.2.1.22). Catalysed by alpha-galactosidase: FKG96_17465, FKG96_18785.
  Glucosylceramide => N-Acylsphingosine. Glucosylceramide + H2O <=> D-Glucose + N-Acylsphingosine (R01498, EC 3.2.1.45). Catalysed by glucosylceramidase: FKG96_08795.
  Lactosylceramide => Glucosylceramide. Lactosylceramide + H2O <=> Glucosylceramide + D-Galactose (R03355, EC 3.2.1.23). Catalysed by beta-galactosidase: FKG96_05715, FKG96_06765, FKG96_08535, FKG96_08635, FKG96_08695, FKG96_11730, FKG96_20740.
  Gangliotriaosylceramide-II3 sulfate => Lactosylceramide sulfate. Gangliotriaosylceramide-II3 sulfate + H2O <=> Lactosylceramide sulfate + N-Acetyl-D-galactosamine (R12963, EC 3.2.1.52). Catalysed by hexosaminidase: FKG96_00090, FKG96_00120, FKG96_02365, FKG96_16085.
  GM4 => Galactosylceramide. Galactosylceramide + N-Acetylneuraminate <=> GM4 + H2O (R04018, EC 3.2.1.18). Catalysed by sialidase-1: FKG96_20870, FKG96_20880, FKG96_23440.
  Globoside => alpha-D-Galactosyl-(1->4)-beta-D-galactosyl-(1->4)-beta-D-glucosyl-(1<->1)-ceramide. alpha-D-Galactosyl-(1->4)-beta-D-galactosyl-(1->4)-beta-D-glucosyl-(1<->1)-ceramide + N-Acetyl-D-galactosamine <=> Globoside + H2O (R04184, EC 3.2.1.52). Catalysed by hexosaminidase: FKG96_00090, FKG96_00120, FKG96_02365, FKG96_16085.
  alpha-D-Galactosyl-(1->4)-beta-D-galactosyl-(1->4)-beta-D-glucosyl-(1<->1)-ceramide => Lactosylceramide. alpha-D-Galactosyl-(1->4)-beta-D-galactosyl-(1->4)-beta-D-glucosyl-(1<->1)-ceramide + H2O <=> D-Galactose + Lactosylceramide (R03618, EC 3.2.1.22). Catalysed by alpha-galactosidase: FKG96_17465, FKG96_18785.
  N-Acetyl-D-galactosaminyl-(N-acetylneuraminyl)-D-galactosyl-D-glucosylceramide => GM3. N-Acetyl-D-galactosaminyl-(N-acetylneuraminyl)-D-galactosyl-D-glucosylceramide + H2O <=> GM3 + N-Acetyl-D-galactosamine (R04586, EC 3.2.1.52). Catalysed by hexosaminidase: FKG96_00090, FKG96_00120, FKG96_02365, FKG96_16085.
  GM3 => Lactosylceramide. Lactosylceramide + N-Acetylneuraminate <=> GM3 + H2O (R03491, EC 3.2.1.18). Catalysed by sialidase-1: FKG96_20870, FKG96_20880, FKG96_23440.
  GA2 => Lactosylceramide. GA2 + H2O <=> Lactosylceramide + N-Acetyl-D-galactosamine (R03492, EC 3.2.1.52). Catalysed by hexosaminidase: FKG96_00090, FKG96_00120, FKG96_02365, FKG96_16085.
  D-Glucosylsphingosine => Sphingosine. D-Glucosylsphingosine + H2O <=> D-Glucose + Sphingosine (R13178, EC 3.2.1.45). Catalysed by glucosylceramidase: FKG96_08795.
